Methionine biosynthesis in Cysteiniphilum QT6929

Genome GCF_030035755.1 (Gammaproteobacteria); 6 of 10 orthologous groups present.

- ThrA, Homoserine dehydrogenase (COG0460; EC 1.1.1.3): NYP54_RS11195 (WP_283156566.1, 821 aa)
  (1) L-homoserine + NAD(+) = L-aspartate 4-semialdehyde + NADH + H(+). (2) L-homoserine + NADP(+) = L-aspartate 4-semialdehyde + NADPH + H(+)
- MetC, Cystathionine gamma-synthase (COG0626; EC 2.5.1.48): NYP54_RS03870 (WP_283157242.1, 404 aa), NYP54_RS06080 (WP_283155763.1, 406 aa), NYP54_RS06090 (WP_283155765.1, 388 aa)
  O-succinyl-L-homoserine + L-cysteine = L,L-cystathionine + succinate + H(+)
- MET17, O-acetylhomoserine sulfhydrylase (COG2873; EC 2.5.1.49): NYP54_RS08055 (WP_283156077.1, 442 aa)
  O-acetyl-L-homoserine + methanethiol = L-methionine + acetate + H(+)
- MetH1, Methionine synthase I (cobalamin-dependent), methyltransferase domain (COG0646; EC 2.1.1.13): NYP54_RS03885 (WP_283157515.1, 1215 aa)
  (6S)-5-methyl-5,6,7,8-tetrahydrofolate + L-homocysteine = (6S)-5,6,7,8-tetrahydrofolate + L-methionine
- MetH2, Methionine synthase I, cobalamin-binding domain (COG1410; EC 2.1.1.13): NYP54_RS03885 (WP_283157515.1, 1215 aa)
  (6S)-5-methyl-5,6,7,8-tetrahydrofolate + L-homocysteine = (6S)-5,6,7,8-tetrahydrofolate + L-methionine
- MetK, S-adenosylmethionine synthetase (COG0192; EC 2.5.1.6): NYP54_RS04675 (WP_283157371.1, 385 aa)
  L-methionine + ATP + H2O = S-adenosyl-L-methionine + phosphate + diphosphate
Not found in this genome: MetA (COG1897), MET2 (COG2021), MetE (COG0620), MetK2 (COG1812)
